Organism: Aliirhizobium smilacinae. Proteins placed by automatic annotation (unreviewed entries).

Sub-pathway: D-ribose 5-phosphate from beta-D-ribopyranose
Step 2 of 2: ribokinase (EC 2.7.1.15). Genes: rbsK (FHP24_11925, A0A5C4XJ24), rbsK (FHP24_08810, A0A5C4XUF2)
  D-ribose + ATP = D-ribose 5-phosphate + ADP + H(+) [RHEA:13697]

Pathway: D-ribose degradation (carbohydrate metabolism) in Aliirhizobium smilacinae.
